Organism: Spirodela polyrhiza
Source: MapMan bin assignment (PLAZA 5.0)

Genes assigned to this bin (1):
- Spipo28G0014800

MapMan bin: RNA processing > RNA modification > adenosine deamination > TAD2-TAD3 tRNA adenosine deaminase complex > component TAD3
Identifier: 16.5.1.2.2
Parent bin: RNA processing > RNA modification > adenosine deamination > TAD2-TAD3 tRNA adenosine deaminase complex
